AMP biosynthesis via de novo pathway in Deinococcus indicus

Class: Purine metabolism. Proteins placed by automatic annotation (unreviewed entries).

Sub-pathway: AMP from IMP
Step 1 of 2: adenylosuccinate synthase (EC 6.3.4.4). Genes: purA (CBQ26_02595, A0A246BRP9)
  IMP + L-aspartate + GTP = N(6)-(1,2-dicarboxyethyl)-AMP + GDP + phosphate + 2 H(+) [RHEA:15753]
Step 2 of 2: adenylosuccinate lyase (EC 4.3.2.2). Genes: CBQ26_04630 (A0A246BPH1)
  N(6)-(1,2-dicarboxyethyl)-AMP = fumarate + AMP [RHEA:16853]
  (2S)-2-[5-amino-1-(5-phospho-beta-D-ribosyl)imidazole-4-carboxamido]succinate = 5-amino-1-(5-phospho-beta-D-ribosyl)imidazole-4-carboxamide + fumarate [RHEA:23920]
